# Protein modification > acetylation > NatA N-terminal acetylase complex > catalytic component NAA10

Organism: Physcomitrium patens
Source: MapMan bin assignment (PLAZA 5.0)

Genes assigned to this bin (2):
- LOC112295344 (N-terminal acetyltransferase A complex catalytic subunit NAA10)
- LOC112284249 (N-terminal acetyltransferase A complex catalytic subunit NAA10)

Identifier: 18.2.1.1
Parent bin: Protein modification > acetylation > NatA N-terminal acetylase complex
